Selenocysteinyl-tRNA(Sec) biosynthesis in Hafnia paralvei

Class: Aminoacyl-tRNA biosynthesis. Proteins placed by automatic annotation (unreviewed entries).

Sub-pathway: L-seryl-tRNA(Sec) from L-serine and tRNA(Sec)
Step 1 of 1: serine--tRNA ligase (EC 6.1.1.11). Genes: serS (CJD50_02935, A0A2A2MIJ0)
  tRNA(Ser) + L-serine + ATP = L-seryl-tRNA(Ser) + AMP + diphosphate + H(+) [RHEA:12292]
  tRNA(Sec) + L-serine + ATP = L-seryl-tRNA(Sec) + AMP + diphosphate + H(+) [RHEA:42580]

Sub-pathway: selenocysteinyl-tRNA(Sec) from L-seryl-tRNA(Sec) (bacterial route)
Step 1 of 1: L-seryl-tRNA(Sec) selenium transferase (EC 2.9.1.1). Genes: selA (CJD50_14555, A0A2A2MA16)
  L-seryl-tRNA(Sec) + selenophosphate + H(+) = L-selenocysteinyl-tRNA(Sec) + phosphate [RHEA:22728]
